Organism: Glycine max
Source: PlantGSEA

Genes (129):
- Glyma03g31530
- Glyma01g25270
- Glyma15g09750
- Glyma20g36790
- Glyma03g40760
- Glyma13g43050
- Glyma03g17450
- Glyma07g32300
- Glyma10g27880
- Glyma07g16170
- Glyma03g32450
- Glyma20g08720
- Glyma10g41640
- Glyma09g08350
- Glyma06g07130
- Glyma13g43780
- Glyma01g24100
- Glyma02g16090
- Glyma15g02040
- Glyma09g33630
- Glyma03g36710
- Glyma04g09550
- Glyma18g25880
- Glyma13g24240
- Glyma06g11320
- Glyma13g43310
- Glyma07g02080
- Glyma13g40310
- Glyma06g17320
- Glyma01g00510
- Glyma10g04610
- Glyma18g40180
- Glyma05g27580
- Glyma04g04950
- Glyma05g38540
- Glyma15g08540
- Glyma13g43800
- Glyma19g35180
- Glyma08g21460
- Glyma17g37580
- Glyma02g38260
- Glyma06g09650
- Glyma12g28550
- Glyma15g01560
- Glyma02g45100
- Glyma08g38810
- Glyma13g29320
- Glyma07g40270
- Glyma03g31520
- Glyma08g37070
- Glyma08g40900
- Glyma11g31940
- Glyma08g10550
- Glyma08g04070
- Glyma14g03650
- Glyma19g40970
- Glyma16g00220
- Glyma13g20370
- Glyma15g02350
- Glyma17g04760
- Glyma19g34370
- Glyma13g18910
- Glyma10g03720
- Glyma02g00260
- Glyma13g17270
- Glyma20g35280
- Glyma05g36430
- Glyma12g29280
- Glyma02g31040
- Glyma04g07040
- Glyma10g06080
- Glyma10g03710
- Glyma07g06060
- Glyma19g34380
- Glyma07g01800
- Glyma14g38940
- Glyma07g15640
- Glyma10g32330
- Glyma20g21840
- Glyma20g32040
- Glyma08g01100
- Glyma14g33730
- Glyma17g05220
- Glyma12g08110
- Glyma14g40540
- Glyma12g29720
- Glyma08g21740
- Glyma04g43350
- Glyma17g12080
- Glyma05g35640
- Glyma11g20490
- Glyma16g10160
- Glyma01g02350
- Glyma07g16180
- Glyma08g03140
- Glyma02g40650
- Glyma15g19980
- Glyma13g02410
- Glyma13g22750
- Glyma10g30440
- Glyma14g36390
- Glyma12g17090
- Glyma12g07560
- Glyma18g05330
- Glyma19g36570
- Glyma01g04620
- Glyma19g43450
- Glyma02g01010
- Glyma13g17750
- Glyma10g35480
- Glyma03g41920
- Glyma16g02650
- Glyma11g15910
- Glyma04g37760
- Glyma07g03840
- Glyma10g32340
- Glyma19g39340
- Glyma09g32570
- Glyma10g00290
- Glyma15g38100
- Glyma13g30750
- Glyma08g22190
- Glyma02g16080
- Glyma13g40030
- Glyma03g38370
- Glyma02g16070
- Glyma20g25580
- Glyma15g01550
- Glyma20g35270

Set: AUX-IAA-ARF
AUX-IAA-ARF Transcription Factor Gene Family
